Organism: Spirodela polyrhiza
Source: MapMan bin assignment (MapMan store resource 545)

Genes assigned to this bin (7):
spipo9g0033500, spipo4g0091300, spipo5g0077600, spipo0g0123400, spipo0g0009200, spipo32g0010700, spipo0g0123300

MapMan bin: Lipid metabolism > fatty acid metabolism > fatty acid desaturation > first desaturation > delta-9 stearoyl-ACP desaturase (AAD)
Identifier: 5.1.7.2.1
Parent bin: Lipid metabolism > fatty acid metabolism > fatty acid desaturation > first desaturation
